Organism: Carpinus fangiana
Source: MapMan bin assignment (PLAZA 5.0)

Genes assigned to this bin (2):
- Cfa022224
- Cfa010455

MapMan bin: Cell wall organisation > sporopollenin > biosynthesis > transcriptional regulator (MS1)
Identifier: 21.8.1.1
Parent bin: Cell wall organisation > sporopollenin > biosynthesis
